KDO(2)-lipid A biosynthesis in Acidiferrobacter thiooxydans

Class: Glycolipid biosynthesis. Proteins placed by automatic annotation (unreviewed entries).

Other members. Genes: acpP (C4900_09810, A0A1C2FYA9)
